EMBL GEMs Zobellia uliginosa MAR 2009 138: Murein Biosynthesis
Organism: Zobellia uliginosa MAR 2009 138
12 reactions and 7 genes.
The model file names no subsystems; reactions are grouped by the subsystem or pathway that their identifiers have in BiGG, VMH, KEGG or MetaCyc, so a group may be only a fragment of its pathway.

- N-Acetyl-D-mannosamine + H2O + Phosphoenolpyruvate -> N-Acetylneuraminate + Phosphate in the cytosol. N-Acetylneuraminate pyruvate-lyase (EC 2.5.1.56), no gene assigned.
- H2O + Two linked disacharide pentapeptide and tripeptide murein units (uncrosslinked, middle of chain) -> D-Alanine + Two linked disacharide tetrapeptide and tripeptide murein units (uncrosslinked, middle of chain) in the periplasm. Murein D,D-carboxypeptidase (murein5p3p) (periplasm) (EC 3.4.16.4), encoded by WP_038232199.1.
- 2 Undecaprenyl-diphospho-N-acetylmuramoyl-(N-acetylglucosamine)-L-ala-D-glu-meso-2,6-diaminopimeloyl-D-ala-D-ala [cytosol] -> 2 H+ [cytosol] + 2 Undecaprenyl diphosphate [cytosol] + Two linked disacharide pentapeptide murein units (uncrosslinked, middle of chain) [periplasm]. Murein polymerizing transglycosylase, encoded by WP_038234807.1 or WP_038235146.1 or WP_038236239.1 or WP_038236932.1 or (WP_038233639.1 and WP_038236239.1).
- Two linked disacharide pentapeptide murein units (uncrosslinked, middle of chain) -> D-Alanine + Two disacharide linked murein units, pentapeptide crosslinked tetrapeptide (A2pm->D-ala) (middle of chain) in the periplasm. Murein crosslinking transpeptidase 1A:(A2pm->D-ala) (periplasm), encoded by WP_038234807.1 or WP_051915322.1.
- H2O + Two disacharide linked murein units, pentapeptide crosslinked tetrapeptide (A2pm->D-ala) (middle of chain) -> D-Alanine + Two disacharide linked murein units, tetrapeptide corsslinked tetrapeptide (A2pm->D-ala) (middle of chain) in the periplasm. Murein D,D-carboxypeptidase (murein5px4p) (periplasm) (EC 3.4.16.4), encoded by WP_038232199.1.
- Two linked disacharide pentapeptide murein units (uncrosslinked, middle of chain) -> D-Alanyl-D-alanine + Two disacharide linked murein units, pentapeptide corsslinked tripeptide (A2pm->A2pm) (middle of chain) in the periplasm. Murein crosslinking transpeptidase 1B:(A2pm->A2pm) (periplasm), encoded by WP_038234807.1 or WP_051915322.1.
- H2O + Two disacharide linked murein units, pentapeptide corsslinked tripeptide (A2pm->A2pm) (middle of chain) -> D-Alanyl-D-alanine + Two disacharide linked murein units, tripeptide crosslinked tripeptide (A2pm->A2pm) (middle of chain) in the periplasm. Murein L,D-carboxypeptidase (murein5px3p) (periplasm) (EC 3.4.17.13), no gene assigned.
- H2O + Two linked disacharide pentapeptide murein units (uncrosslinked, middle of chain) -> D-Alanine + Two linked disacharide pentapeptide and tetrapeptide murein units (uncrosslinked, middle of chain) in the periplasm. Murein D,D-carboxypeptidase (murein5p5p) (periplasm) (EC 3.4.16.4), encoded by WP_038232199.1.
- H2O + Two linked disacharide pentapeptide and tetrapeptide murein units (uncrosslinked, middle of chain) -> D-Alanine + Two linked disacharide tetrapeptide murein units (uncrosslinked, middle of chain) in the periplasm. Murein D,D-carboxypeptidase (murein5p4p) (periplasm) (EC 3.4.16.4), encoded by WP_038232199.1.
- Undecaprenyl-diphospho-N-acetylmuramoyl-(N-acetylglucosamine)-L-ala-D-glu-meso-2,6-diaminopimeloyl-D-ala-D-ala [cytosol] + Two linked disacharide pentapeptide murein units (uncrosslinked, middle of chain) [periplasm] -> H+ [cytosol] + Undecaprenyl diphosphate [cytosol] + Three linked disacharide pentapeptide murein units (uncrosslinked, middle of chain) [periplasm]. Murein polymerizing transglycosylase 2 (three linked units), encoded by WP_038234807.1 or WP_038236239.1 or (WP_038233639.1 and WP_038236239.1).
- Three linked disacharide pentapeptide murein units (uncrosslinked, middle of chain) -> 2 D-Alanine + Three disacharide linked murein units (pentapeptide crosslinked tetrapeptide (A2pm->D-ala) tetrapeptide corsslinked tetrapeptide (A2pm->D-ala)) (middle of chain) in the periplasm. Murein crosslinking transpeptidase 1A:(A2pm->D-ala) (periplasm), encoded by WP_038234807.1 or WP_051915322.1.
- H2O + Three disacharide linked murein units (pentapeptide crosslinked tetrapeptide (A2pm->D-ala) tetrapeptide corsslinked tetrapeptide (A2pm->D-ala)) (middle of chain) -> D-Alanine + Three disacharide linked murein units (tetrapeptide crosslinked tetrapeptide (A2pm->D-ala) & tetrapeptide corsslinked tetrapeptide (A2pm->D-ala)) (middle of chain) in the periplasm. Murein D,D-carboxypeptidase (murein5px4px4p) (periplasm) (EC 3.4.16.4), encoded by WP_038232199.1.